Organism: Asparagus officinalis
Source: MapMan bin assignment (PLAZA 5.0)

Genes assigned to this bin (2):
- evm.TU.AsparagusV1_01.2925.V1.1
- evm.TU.AsparagusV1_03.1966.V1.1

MapMan bin: DNA damage response > homologous recombination repair (HR) > exonuclease (EXO1)
Identifier: 14.3.4
Parent bin: DNA damage response > homologous recombination repair (HR)
